# Glutathione metabolism - Ruegeria pomeroyi
KEGG pathway sil00480
Organism: Ruegeria pomeroyi (Prokaryotes > Bacteria > Alphaproteobacteria > Ruegeria)
Derived from the reference map by orthology, which does not show that the pathway is active here.
Class: Metabolism > Metabolism of other amino acids

Glutathione biosynthesis, glutamate => glutathione (module M00118, complete in this genome)
1) L-Glutamate => gamma-L-Glutamyl-L-cysteine. ATP + L-Glutamate + L-Cysteine <=> ADP + Orthophosphate + gamma-L-Glutamyl-L-cysteine (R00894, EC 6.3.2.2). Catalysed by glutamate---cysteine ligase: gshA (SPO3626); glutamate---cysteine ligase / carboxylate-amine ligase: SPO2209.
2) gamma-L-Glutamyl-L-cysteine => Glutathione. ATP + gamma-L-Glutamyl-L-cysteine + Glycine <=> ADP + Orthophosphate + Glutathione (R00497, EC 6.3.2.3). Catalysed by glutathione synthase: gshB (SPO0401).

Further reactions
5-Oxoproline => L-Glutamate. ATP + 5-Oxoproline + 2 H2O <=> ADP + Orthophosphate + L-Glutamate (R00251, EC 3.5.2.9). Catalysed by 5-oxoprolinase (ATP-hydrolysing) subunit A: SPO3659; 5-oxoprolinase (ATP-hydrolysing) subunit C: SPO3660.
NADPH + Glutathione disulfide => NADP+ + Glutathione. 2 Glutathione + NADP+ <=> Glutathione disulfide + NADPH + H+ (R00115, EC 1.8.1.7). Catalysed by glutathione reductase (NADPH): gor (SPO1328).
Glutathione => Glutathione disulfide. Hydrogen peroxide + 2 Glutathione <=> Glutathione disulfide + 2 H2O (R00274, EC 1.11.1.9). Catalysed by glutathione peroxidase: SPO3742.
Glutathione => Cys-Gly + L-Glutamate. Glutathione + H2O <=> Cys-Gly + L-Glutamate (R00494, EC 3.4.19.13). Catalysed by gamma-glutamyltranspeptidase / glutathione hydrolase: ggt (SPO0633), SPO0866, SPO3411.
Cys-Gly => Glycine + L-Cysteine. Cys-Gly + H2O <=> L-Cysteine + Glycine (R00899, EC 3.4.11.1, 3.4.11.2). Catalysed by leucyl aminopeptidase: pepA (SPO2453), SPO3717; aminopeptidase N: pepN (SPO2841).
Glutathione + L-Amino acid => (5-L-Glutamyl)-L-amino acid + Cys-Gly. Glutathione + L-Amino acid <=> Cys-Gly + (5-L-Glutamyl)-L-amino acid (R01262, EC 2.3.2.2). Catalysed by gamma-glutamyltranspeptidase / glutathione hydrolase: ggt, SPO0866, SPO3411.
RX + Glutathione => R-S-Glutathione. RX + Glutathione <=> Halide + R-S-Glutathione (R03522, EC 2.5.1.18). Catalysed by glutathione S-transferase: SPO0403, SPO0563, gst (SPO1191), SPO1257, SPO1324, SPO1343, SPO2059, SPO2163, SPO2902, SPO2917, SPO3208, SPO3261, SPO3306, SPO3435, SPO3764.
R-S-Glutathione => R-S-Cysteinylglycine + L-Glutamate. R-S-Glutathione + H2O <=> R-S-Cysteinylglycine + L-Glutamate (R03916, EC 2.3.2.2). Catalysed by gamma-glutamyltranspeptidase / glutathione hydrolase: ggt, SPO0866, SPO3411.
R-S-Cysteinylglycine => S-Substituted L-cysteine + Glycine. R-S-Cysteinylglycine + H2O <=> S-Substituted L-cysteine + Glycine (R04951, EC 3.4.11.1, 3.4.11.2). Catalysed by leucyl aminopeptidase: pepA, SPO3717; aminopeptidase N: pepN.
Glutathione <=> Cys-Gly + 5-Oxoproline (R11861, EC 4.3.2.7). Catalysed by glutathione-specific gamma-glutamylcyclotransferase: SPO3173.
Glutathione => Glutathione disulfide. 2 Glutathione + ROOH <=> Glutathione disulfide + H2O + ROH (R12578, EC 1.11.1.27). Catalysed by glutaredoxin/glutathione-dependent peroxiredoxin: SPO3736.
NADP+ => NADPH. Isocitrate + NADP+ <=> 2-Oxoglutarate + CO2 + NADPH + H+ (R00267, EC 1.1.1.42). Catalysed by isocitrate dehydrogenase: icd (SPOA0315).
NADP+ => NADPH. beta-D-Glucose 6-phosphate + NADP+ <=> D-Glucono-1,5-lactone 6-phosphate + NADPH + H+ (R02736, EC 1.1.1.363, 1.1.1.49). Catalysed by glucose-6-phosphate 1-dehydrogenase: zwf-1 (SPO2048), zwf-2 (SPO3033).
L-Ornithine => Putrescine. L-Ornithine <=> Putrescine + CO2 (R00670, EC 4.1.1.17). Catalysed by ornithine decarboxylase: SPO0364.

Compounds on the reference map, across all species
NADPH; NADP+; Acetyl-CoA; L-Glutamate; Glycine; Glutathione; Ascorbate; L-Ornithine; L-Cysteine; Glutathione disulfide; Putrescine; L-Amino acid; Spermidine; gamma-L-Glutamyl-L-cysteine; Spermine; RX; Cys-Gly; Cadaverine; 5-Oxoproline; Trypanothione; R-S-Glutathione; Trypanothione disulfide; Bis-gamma-glutamylcystine; (5-L-Glutamyl)-L-amino acid; Dehydroascorbate; S-Substituted L-cysteine; S-Substituted N-acetyl-L-cysteine; R-S-Cysteinylglycine; Glutathionylspermidine; Glutathionylspermine; Bis(glutathionyl)spermine; Bis(glutathionyl)spermine disulfide; Aminopropylcadaverine; Glutathionylaminopropylcadaverine; Homotrypanothione; Homotrypanothione disulfide; Tryparedoxin; Tryparedoxin disulfide

Modules complete in this genome
Glutathione biosynthesis, glutamate => glutathione (M00118)

Related pathways
Arginine biosynthesis; Alanine, aspartate and glutamate metabolism; Cysteine and methionine metabolism; Taurine and hypotaurine metabolism; Cyanoamino acid metabolism
